Benzoxazinoid biosynthesis in Brucella ovis (strain ATCC 25840 / 63/290 / NCTC 10512)
Subsystem of Path2Models BMID000000141488, a genome-scale metabolic model of Brucella ovis (strain ATCC 25840 / 63/290 / NCTC 10512). It holds 1 reaction and 3 genes.
The model assigns no subsystems; reactions are grouped by the KEGG pathway of their KEGG reaction, so a group may be only a fragment of its pathway. Arrows are two-way because the pipeline did not curate directions.

1. (1S,2R)-1-C-(indol-3-yl)glycerol 3-phosphate D-glyceraldehyde-3-phosphate-lyase, EC 4.1.2.8, 4.2.1.20
   indole + D-glyceraldehyde 3-phosphate <=> (1S,2R)-1-C-(indol-3-yl)glycerol 3-phosphate(2-)  (intracellular)
   Genes: trpA or MetaCyc_GH2V_2021_MONOMER or MetaCyc_GH2V_2023_MONOMER

Genes: trpA, MetaCyc_GH2V_2021_MONOMER, MetaCyc_GH2V_2023_MONOMER